Sulfur relay system - Salmonella enterica subsp. enterica serovar Enteritidis EC20090193
KEGG pathway seno04122
Organism: Salmonella enterica subsp. enterica serovar Enteritidis EC20090193 (Prokaryotes > Bacteria > Enterobacteria > Salmonella)
Projected from a reference pathway through KEGG orthologs, so not all of it need apply to this organism.
Class: Genetic Information Processing > Folding, sorting and degradation

Ubiquitin and ubiquitin-like proteins (Ubls) are signalling messengers that control many cellular functions, such as cell proliferation, apoptosis, and DNA repair. It is suggested that Ub-protein modification evolved from prokaryotic sulfurtransfer systems. Molybdenum cofactor (Moco) and thiamin are sulfur-containing cofactors whose biosynthesis includes a key sulfur transfer step that uses unique sulfur carrier proteins, MoaD and ThiS. Ubiquitin, MoaD, and ThiS are all structurally related proteins whose C-termini are activated through adenylation by homologous E1-like enzymes. s2T biosynthesis may share similar chemistry with Moco and thiamin synthesis. In Saccharomyces cerevisiae, Urm1 and Uba4 function as part of a ubl protein conjugation system, though they have sequence homology to bacterial sulfur-transfer enzymes and the ability to function in sulfur transfer.

Interactions and regulation (reference wiring, genes placed by orthology):
* AU37_12795 [iscS] activates sseA.
* AU37_12795 [iscS] activates AU37_17545 [tusA].
* AU37_17545 [tusA] activates AU37_16920 [tusD].
* AU37_16920 [tusD] activates AU37_16915 [tusC] and AU37_04890 [tusE].
* AU37_04890 [tusE] activates mnmA by binding.
* moaD binds AU37_04090 [moeB].
* moaD activates moaE.
* AU37_12795 [iscS] activates AU37_04090 [moeB].
* AU37_16910 [tusB] activates AU37_16915 [tusC].
* AU37_12795 [iscS] activates AU37_02070 [thiI].
* AU37_02070 [thiI] binds AU37_20445 [thiF].
* AU37_20440 [thiS] activates AU37_20445 [thiF].

Genes:
* AU37_12795: cysteine desulfurase IscS [K04487; EC 2.8.1.7]
* sseA (AU37_12745): 3-mercaptopyruvate sulfurtransferase [K01011; EC 2.8.1.1, 2.8.1.2]
* AU37_17545: tRNA 2-thiouridine(34) synthase TusA [K04085; EC 2.8.1.-]
* AU37_16910: tRNA 2-thiouridine(34) synthase TusB [K07237]
* AU37_16915: tRNA 2-thiouridine(34) synthase TusC [K07236]
* AU37_16920: tRNA 2-thiouridine(34) synthase TusD [K07235; EC 2.8.1.-]
* AU37_04890: sulfur relay protein TusE [K11179; EC 2.8.1.-]
* mnmA (AU37_09405): tRNA 2-thiouridine(34) synthase MnmA [K00566; EC 2.8.1.13]
* moaE (AU37_03885): molybdenum cofactor biosynthesis protein MoaE [K03635; EC 2.8.1.12]
* moaA (AU37_03865): cyclic pyranopterin phosphate synthase MoaA [K03639; EC 4.1.99.22]
* moaD (AU37_03880): molybdopterin synthase sulfur carrier subunit [K03636]
* AU37_04090: molybdopterin-synthase adenylyltransferase [K21029; EC 2.7.7.80]
* moaC (AU37_03875): cyclic pyranopterin monophosphate synthase accessory protein [K03637; EC 4.6.1.17]
* mogA (AU37_00030): molybdopterin adenylyltransferase [K03831; EC 2.7.7.75]
* AU37_03870: molybdenum cofactor biosynthesis protein [K03638; EC 2.7.7.75]
* AU37_02070: tRNA 4-thiouridine(8) synthase ThiI [K03151; EC 2.8.1.4]
* AU37_20440: thiamine biosynthesis protein ThiS [K03154]
* AU37_20445: molybdopterin biosynthesis protein MoeB [K03148; EC 2.7.7.73]
